Organism: Solidesulfovibrio aerotolerans. Proteins placed by automatic annotation (unreviewed entries).

Sub-pathway: prephenate from chorismate
Step 1 of 1: chorismate mutase (EC 5.4.99.5); prephenate dehydratase (EC 4.2.1.51). Genes: pheA (GTA51_16005, A0A7C9IMY9)
  chorismate = prephenate [RHEA:13897]
  prephenate + H(+) = 3-phenylpyruvate + CO2 + H2O [RHEA:21648]

Pathway: prephenate biosynthesis (metabolic intermediate biosynthesis) in Solidesulfovibrio aerotolerans.
